Pyruvate fermentation to lactate in Anaerococcus porci

Class: Fermentation. Proteins placed by automatic annotation (unreviewed entries).

Sub-pathway: (S)-lactate from pyruvate
Step 1 of 1: L-lactate dehydrogenase (EC 1.1.1.27). Genes: ldh (FYJ26_01345, A0A6N7VQF6)
  (S)-lactate + NAD(+) = pyruvate + NADH + H(+) [RHEA:23444]
